Pathway: Sulfoquinovose metabolism - Pyrus x bretschneideri (Chinese white pear)
KEGG pathway pxb00566
Organism: Pyrus x bretschneideri (Chinese white pear) (Eukaryotes > Plants > Eudicots > Rose family)
The steps and any description are KEGG's general ones. This genome's genes are matched to them by orthology.

Sulfoquinovosyldiacylglycerol (SQDG) biosynthesis, glucose-1P => SQDG (module M01048, complete in this genome)
1. D-Glucose 1-phosphate => UDP-glucose. UTP + D-Glucose 1-phosphate <=> Diphosphate + UDP-glucose (R00289, EC 2.7.7.9). Catalysed by UTP---glucose-1-phosphate uridylyltransferase: 103937042, 103958637.
2. UDP-glucose => UDP-6-sulfoquinovose. UDP-glucose + Sulfite <=> UDP-6-sulfoquinovose + H2O (R05775, EC 3.13.1.1). Catalysed by UDP-sulfoquinovose synthase: 103952180.
3. UDP-6-sulfoquinovose + 1,2-Diacyl-sn-glycerol => Sulfoquinovosyldiacylglycerol. UDP-6-sulfoquinovose + 1,2-Diacyl-sn-glycerol <=> Sulfoquinovosyldiacylglycerol + UDP (R06867). Catalysed by sulfoquinovosyltransferase: 103949460, 103959579.

Further reactions
  (2R)-3-Sulfolactate <=> 3-Sulfopyruvate. (2R)-3-Sulfolactate + NAD+ <=> 3-Sulfopyruvate + NADH + H+ (R07136, EC 1.1.1.37). Catalysed by malate dehydrogenase: 103927773, 103931821, 103932290, 103932637, 103953311; malate dehydrogenase: 103927940, 103931443, 103932398, 103958712, 103964654, 103967046, 103967049.

Modules complete in this genome
  Sulfoquinovosyldiacylglycerol (SQDG) biosynthesis, glucose-1P => SQDG (M01048)
